Phosphatidylethanolamine biosynthesis in Oryza sativa Japonica Group

Class: Phospholipid metabolism. Proteins placed by automatic annotation (unreviewed entries).

Sub-pathway: phosphatidylethanolamine from CDP-diacylglycerol
Step 1 of 2: CDP-diacylglycerol--serine O-phosphatidyltransferase (EC 2.7.8.8). Genes: PSS3 (H9BZX4), Os01g0118300 (A0A0P0UY73), Os01g0683550 (A0A0P0V6P6), Os05g0554400 (A0A0P0WQS8)
  a CDP-1,2-diacyl-sn-glycerol + L-serine = a 1,2-diacyl-sn-glycero-3-phospho-L-serine + CMP + H(+) [RHEA:16913]

Sub-pathway: phosphatidylethanolamine from ethanolamine
Step 2 of 3: ethanolamine-phosphate cytidylyltransferase (EC 2.7.7.14). Genes: Os12g0121300 (Q2QYF8), Os11g0123400 (A0A0N7KSC9)
  phosphoethanolamine + CTP + H(+) = CDP-ethanolamine + diphosphate [RHEA:24592]

Not placed at a step:
Other members. Genes: B7EPD9, Os10g0387000 (Q338R8), Os01g0959800 (A0A0P0VD86), Os08g0224800 (A0A0P0XD69)
